MapMan bin: RNA biosynthesis > transcriptional regulation > transcriptional repression > transcriptional co-repressor (AFP/NINJA)
Species: Manihot esculenta
Database: MapMan bin assignment (MapMan store resource 540)
Identifier: 15.5.51.3
Parent bin: RNA biosynthesis > transcriptional regulation > transcriptional repression

Genes assigned to this bin (8):
- LOC110604132 (ninja-family protein mc410)
- LOC110609011 (ninja-family protein AFP3)
- LOC110611826 (ninja-family protein mc410)
- LOC110616028 (ninja-family protein AFP2)
- LOC110618174 (ninja-family protein Os03g0419100)
- LOC110627880 (uncharacterized LOC110627880)
- LOC110629713 (ninja-family protein AFP2)
- LOC110631308 (ninja-family protein AFP3)
